Pathway: Nucleotide excision repair - Cylindrospermopsis raciborskii
KEGG pathway crk03420
Organism: Cylindrospermopsis raciborskii (Prokaryotes > Bacteria > Cyanobacteriota > Cylindrospermopsis)
Genes are placed on KEGG's reference pathway by orthology. The organism may not use every step.
Class: Genetic Information Processing > Replication and repair

[Genes]
* mfd (L3I90_09175): transcription-repair coupling factor [K03723; EC 5.6.2.4]
* uvrA (L3I90_06620): excinuclease ABC subunit UvrA [K03701]
* uvrB (L3I90_07440): excinuclease ABC subunit UvrB [K03702]
* uvrC (L3I90_10020): excinuclease ABC subunit UvrC [K03703]
* L3I90_06155: ATP-dependent helicase [K03657; EC 5.6.2.4]
* pcrA (L3I90_06355): DNA helicase PcrA [K03657; EC 5.6.2.4]
* ligA (L3I90_00855): NAD-dependent DNA ligase LigA [K01972; EC 6.5.1.2]
